Organism: Mesorhizobium zhangyense. Proteins placed by automatic annotation (unreviewed entries).

Sub-pathway: FAD from FMN
Step 1 of 1: FAD synthase (EC 2.7.7.2); riboflavin kinase (EC 2.7.1.26). Genes: G6N74_19955 (A0A7C9VFT7)
  FMN + ATP + H(+) = FAD + diphosphate [RHEA:17237]
  riboflavin + ATP = FMN + ADP + H(+) [RHEA:14357]

Pathway: FAD biosynthesis (cofactor biosynthesis) in Mesorhizobium zhangyense.
